Disease: Abdominal Fibromatosis
Species: Mus musculus
Database: Rat Genome Database disease ontology annotations
Description: A relatively large mass of unusually firm scarlike connective tissue resulting from active participation of fibroblasts, occurring most frequently in the abdominal muscles of women who have borne children. The fibroblasts infiltrate surrounding muscle and fascia. (Stedman, 25th ed)
Identifier: DOID:9006031
Synonyms: Abdominal Fibromatoses
Parent terms: is a fibroma
Evidence codes: ISO sequence orthology

Genes annotated directly (1):
- Apc (APC, WNT signaling pathway regulator): ISO from CTD PMID:10686957
